EMBL GEMs Anaerovirgula multivorans SCA: Valine, leucine, and isoleucine metabolism
Organism: Anaerovirgula multivorans SCA
15 reactions and 18 genes.
The model file names no subsystems; reactions are grouped by the subsystem or pathway that their identifiers have in BiGG, VMH, KEGG or MetaCyc, so a group may be only a fragment of its pathway.

reaction | equation | compartment | EC | gene rule | PMID
Acetolactate synthase | H+ + 2 Pyruvate => (S)-2-Acetolactate + CO2 | cytosol | 2.2.1.6 | WP_089285088.1 or (WP_089283641.1 and WP_089285138.1) or (WP_089285088.1 and WP_089285094.1) or (WP_089285138.1 and WP_089285139.1) | -
Ketol-acid reductoisomerase (2,3-dihydroxy-3-methylbutanoate) | (R)-2,3-Dihydroxy-3-methylbutanoate + NADP+ <=> (S)-2-Acetolactate + H+ + NADPH | cytosol | 1.1.1.86 | WP_089285093.1 | -
Dihydroxy-acid dehydratase (2,3-dihydroxy-3-methylbutanoate) | (R)-2,3-Dihydroxy-3-methylbutanoate => 3-Methyl-2-oxobutanoate + H2O | cytosol | 4.2.1.9 | WP_089283231.1 | -
2-isopropylmalate synthase | 3-Methyl-2-oxobutanoate + Acetyl-CoA + H2O => 3-Carboxy-3-hydroxy-4-methylpentanoate + CoA + H+ | cytosol | 2.3.3.13 | WP_089282030.1 or WP_089285092.1 or WP_089285112.1 | -
2-isopropylmalate hydratase | 2-Isopropylmaleate + H2O <=> 3-Carboxy-3-hydroxy-4-methylpentanoate | cytosol | 4.2.1.33 | WP_089285090.1 and WP_089285091.1 | -
Valine transaminase | 2-Oxoglutarate + L-Valine <=> 3-Methyl-2-oxobutanoate + L-Glutamate | cytosol | 2.6.1.6 | WP_089283222.1 or WP_089283525.1 | -
Isoleucine transaminase | 2-Oxoglutarate + L-Isoleucine <=> (S)-3-Methyl-2-oxopentanoate + L-Glutamate | cytosol | 2.6.1.42 | WP_089283222.1 or WP_089283525.1 | -
Leucine transaminase | 2-Oxoglutarate + L-Leucine <=> 4-Methyl-2-oxopentanoate + L-Glutamate | cytosol | 2.6.1.67 | WP_089283222.1 or WP_089283525.1 | -
3-isopropylmalate dehydrogenase | 3-Carboxy-2-hydroxy-4-methylpentanoate + NAD+ => 3-Carboxy-4-methyl-2-oxopentanoate + H+ + NADH | cytosol | 1.1.1.85 | WP_089285089.1 | -
2-Oxo-4-methyl-3-carboxypentanoate decarboxylation | 3-Carboxy-4-methyl-2-oxopentanoate + H+ => 4-Methyl-2-oxopentanoate + CO2 | cytosol | 1.1.1.85 | none (spontaneous) | -
3-isopropylmalate dehydratase | 3-Carboxy-2-hydroxy-4-methylpentanoate <=> 2-Isopropylmaleate + H2O | cytosol | 4.2.1.33 | WP_089285090.1 and WP_089285091.1 | -
L-threonine deaminase | L-Threonine => 2-Oxobutanoate + Ammonium | cytosol | 4.3.1.19 | WP_089281227.1 or WP_089281484.1 or WP_089282655.1 | -
2-aceto-2-hydroxybutanoate synthase | 2-Oxobutanoate + H+ + Pyruvate => (S)-2-Aceto-2-hydroxybutanoate + CO2 | cytosol | 2.2.1.6 | (WP_089283641.1 and WP_089285138.1) or (WP_089285088.1 and WP_089285094.1) or (WP_089285138.1 and WP_089285139.1) | -
Ketol-acid reductoisomerase (2-Acetolactate) | (S)-2-Aceto-2-hydroxybutanoate + H+ + NADPH <=> (R)-2,3-Dihydroxy-3-methylpentanoate + NADP+ | cytosol | 1.1.1.86 | WP_089285093.1 | -
Dihydroxy-acid dehydratase (2,3-dihydroxy-3-methylpentanoate) | (R)-2,3-Dihydroxy-3-methylpentanoate => (S)-3-Methyl-2-oxopentanoate + H2O | cytosol | 4.2.1.9 | WP_089283231.1 | -